A KEGG organism pathway
Organism: Polynucleobacter arcticus (Prokaryotes > Bacteria > Betaproteobacteria > Polynucleobacter)
Derived from the reference map by orthology, which does not show that the pathway is active here.

[Reaction sequence 1]
1. L-Glutamate => L-Glutamyl 5-phosphate. ATP + L-Glutamate <=> ADP + L-Glutamyl 5-phosphate (R00239, EC 2.7.2.11). Catalysed by glutamate 5-kinase: proB (DN92_01005).
2. L-Glutamyl 5-phosphate => L-Glutamate 5-semialdehyde. L-Glutamate 5-semialdehyde + Orthophosphate + NADP+ <=> L-Glutamyl 5-phosphate + NADPH + H+ (R03313, EC 1.2.1.41). Catalysed by glutamate-5-semialdehyde dehydrogenase: DN92_01200.
3. L-Glutamate 5-semialdehyde <=> (S)-1-Pyrroline-5-carboxylate. L-Glutamate 5-semialdehyde <=> (S)-1-Pyrroline-5-carboxylate + H2O (R03314). Non-enzymatic.
4. (S)-1-Pyrroline-5-carboxylate <=> L-Proline. L-Proline + NADP+ <=> (S)-1-Pyrroline-5-carboxylate + NADPH + H+ (R01251, EC 1.5.1.2). Catalysed by pyrroline-5-carboxylate reductase: DN92_09195.

[Reaction sequence 2 (genes listed for only part of it)]
1. L-Arginine => Agmatine. L-Arginine <=> Agmatine + CO2 (R00566, EC 4.1.1.19). Catalysed by arginine decarboxylase: DN92_02525.
2. Agmatine => Putrescine. Reaction R01157. No gene is listed for this step.
3. New starting compound: S-Adenosyl-L-methionine => S-Adenosylmethioninamine. Reaction R00178. No gene is listed for this step.
4. S-Adenosylmethioninamine + Putrescine => Spermidine. S-Adenosylmethioninamine + Putrescine <=> 5'-Methylthioadenosine + Spermidine (R01920, EC 2.5.1.16). Catalysed by spermidine synthase: DN92_05590.

[Further reactions]
  N4-Acetylaminobutanal => 4-Acetamidobutanoate. N4-Acetylaminobutanal + NAD+ + H2O <=> 4-Acetamidobutanoate + NADH + H+ (R05050, EC 1.2.1.3). Catalysed by aldehyde dehydrogenase (NAD+): DN92_08805.
  (S)-1-Pyrroline-5-carboxylate <=> L-Proline. L-Proline + NAD+ <=> (S)-1-Pyrroline-5-carboxylate + NADH + H+ (R01248, EC 1.5.1.2). Catalysed by pyrroline-5-carboxylate reductase: DN92_09195.
  4-Aminobutyraldehyde => 4-Aminobutanoate. 4-Aminobutyraldehyde + NADP+ + H2O <=> 4-Aminobutanoate + NADPH + H+ (R01986, EC 1.2.1.3). Catalysed by aldehyde dehydrogenase (NAD+): DN92_08805.
  4-Aminobutyraldehyde => 4-Aminobutanoate. 4-Aminobutyraldehyde + NAD+ + H2O <=> 4-Aminobutanoate + NADH + H+ (R02549, EC 1.2.1.3). Catalysed by aldehyde dehydrogenase (NAD+): DN92_08805.
  L-1-Pyrroline-3-hydroxy-5-carboxylate => Hydroxyproline. Hydroxyproline + NAD+ <=> L-1-Pyrroline-3-hydroxy-5-carboxylate + NADH + H+ (R03291, EC 1.5.1.2). Catalysed by pyrroline-5-carboxylate reductase: DN92_09195.
  L-1-Pyrroline-3-hydroxy-5-carboxylate => Hydroxyproline. Hydroxyproline + NADP+ <=> L-1-Pyrroline-3-hydroxy-5-carboxylate + NADPH + H+ (R03293, EC 1.5.1.2). Catalysed by pyrroline-5-carboxylate reductase: DN92_09195.

The pathway described above: Arginine and proline metabolism - Polynucleobacter arcticus
KEGG pathway pard00330
Class: Metabolism > Amino acid metabolism

[Modules complete in this genome]
  Proline biosynthesis, glutamate => proline (M00015)
